One subsystem of 38626 (GEMsforTrophicLevels), a genome-scale metabolic model of Phascolarctos cinereus: 37 reactions and 25 genes.

1. (N-Acetylneuraminyl)-Galactosylglucosylceramide N-Acetylgalactosaminyltransferase, EC 2.4.1.92
   LacCer pool + UDP-N-acetyl-D-galactosamine => GA2 + H+ + UDP  (cytosol)
   Genes: B4GALNT1

2. Ganglioside Galactosyltransferase, EC 2.4.1.62
   GA2 + UDP-galactose => GA1 + H+ + UDP  (cytosol)
   Genes: B3GALT4

3. Beta-Galactoside Alpha-2, 3-Sialyltransferase, EC 2.4.99.4
   CMP-N-acetylneuraminate + GA1 => CMP + GM1b + H+  (cytosol)
   Genes: ST3GAL4 or ST3GAL2 or ST3GAL1

4. HMR 0822, EC 2.4.99.-
   CMP-N-acetylneuraminate + GM1b => CMP + GD1c + H+  (cytosol)
   Genes: ENSPCIG00000006722

5. HMR 0823, EC 2.4.99.-, 2.4.99.7
   CMP-N-acetylneuraminate + GM1b => CMP + GD1a + H+  (cytosol)
   Genes: ST6GALNAC6 or ST6GALNAC5 or ENSPCIG00000008604 or ST6GALNAC4

6. HMR_0838, EC 3.2.1.18
   GD1a + H2O => GM1 + N-acetylneuraminate  (cytosol)
   Genes: NEU2 or NEU1 or NEU3 or NEU4

7. Beta-Galactosidase, EC 3.2.1.23
   GM1 + H2O => galactose + GM2  (cytosol)
   Genes: GLB1L and GLB1 and LCT

8. Beta-N-Acetylhexosaminidase, EC 3.2.1.52
   GM2 + H2O => GM3 + N-acetylgalactosamine  (cytosol)
   Genes: HEXB or HEXA or HEXD

9. Exo-Alpha-Sialidase, EC 3.2.1.18
   GM3 + H2O => LacCer pool + N-acetylneuraminate  (cytosol)
   Genes: NEU2 or NEU1 or NEU3 or NEU4

10. Lactosylceramide Alpha-2, 3-Sialyltransferase, EC 2.4.99.9
   CMP-N-acetylneuraminate + LacCer pool => CMP + GM3 + H+  (cytosol)
   Genes: ST3GAL5

11. (N-Acetylneuraminyl)-Galactosylglucosylceramide N-Acetylgalactosaminyltransferase, EC 2.4.1.92
   GM3 + UDP-N-acetyl-D-galactosamine => GM2 + H+ + UDP  (cytosol)
   Genes: B4GALNT1

12. Ganglioside Galactosyltransferase, EC 2.4.1.62
   GM2 + UDP-galactose => GM1 + H+ + UDP  (cytosol)
   Genes: B3GALT4

13. Beta-Galactoside Alpha-2, 3-Sialyltransferase, EC 2.4.99.4
   CMP-N-acetylneuraminate + GM1 => CMP + GD1a + H+  (cytosol)
   Genes: ST3GAL4 or ST3GAL2 or ST3GAL1

14. HMR 0839, EC 2.4.99.-
   CMP-N-acetylneuraminate + GD1a => CMP + GT1a + H+  (cytosol)
   Genes: ENSPCIG00000006722

15. Alpha-N-Acetylneuraminate Alpha-2, 8-Sialyltransferase, EC 2.4.99.8
   CMP-N-acetylneuraminate + GT1a => CMP + GQ1b + H+  (cytosol)
   Genes: ST8SIA1

16. Exo-Alpha-Sialidase, EC 3.2.1.18
   GQ1b + H2O => GT1b + N-acetylneuraminate  (cytosol)
   Genes: NEU2 or NEU1 or NEU3 or NEU4

17. HMR_0845, EC 3.2.1.18
   GT1b + H2O => GD1b + N-acetylneuraminate  (cytosol)
   Genes: NEU2 or NEU1 or NEU3 or NEU4

18. Beta-Galactoside Alpha-2, 3-Sialyltransferase, EC 2.4.99.4
   CMP-N-acetylneuraminate + GD1b => CMP + GT1b + H+  (cytosol)
   Genes: ST3GAL4 or ST3GAL2 or ST3GAL1

19. HMR 0846, EC 2.4.99.-
   CMP-N-acetylneuraminate + GT1b => CMP + GQ1b + H+  (cytosol)
   Genes: ENSPCIG00000006722

20. HMR 0848, EC 2.4.99.-
   CMP-N-acetylneuraminate + GT1b => CMP + GQ1balpha + H+  (cytosol)
   Genes: ST6GALNAC6

21. HMR_0840, EC 2.4.99.-
   CMP-N-acetylneuraminate + GD1a => CMP + GT1aalpha + H+  (cytosol)
   Genes: ST6GALNAC6

22. Alpha-N-Acetylneuraminate Alpha-2, 8-Sialyltransferase, EC 2.4.99.8
   CMP-N-acetylneuraminate + GD1a => CMP + GT1b + H+  (cytosol)
   Genes: ST8SIA1

23. Alpha-N-Acetylneuraminate Alpha-2, 8-Sialyltransferase, EC 2.4.99.8
   CMP-N-acetylneuraminate + GM1 => CMP + GD1b + H+  (cytosol)
   Genes: ST8SIA1

24. HMR_0850, EC 3.2.1.18
   GM2 + H2O => GA2 + N-acetylneuraminate  (cytosol)
   Genes: NEU2 or NEU1 or NEU3 or NEU4

25. Beta-N-Acetylhexosaminidase, EC 3.2.1.52
   GA2 + H2O => LacCer pool + N-acetylgalactosamine  (cytosol)
   Genes: HEXB or HEXA or HEXD

26. HMR_0928, EC 2.8.2.11
   LacCer pool + PAPS <=> lactosylceramide sulfate + PAP  (cytosol)
   Genes: LOC110215351 or ENSPCIG00000008203
   Evidence: PMID 1330860

27. Lactosylceramide Alpha-2, 3-Sialyltransferase, EC 2.4.99.9
   CMP-N-acetylneuraminate + GA2 => CMP + GM2 + H+  (cytosol)
   Genes: ST6GALNAC2 or ST3GAL5

28. Alpha-N-Acetylneuraminate Alpha-2, 8-Sialyltransferase, EC 2.4.99.8
   CMP-N-acetylneuraminate + GM2 => CMP + GD2 + H+  (cytosol)
   Genes: ST8SIA1

29. Ganglioside Galactosyltransferase, EC 2.4.1.62
   GD2 + UDP-galactose => GD1b + H+ + UDP  (cytosol)
   Genes: B3GALT4

30. Alpha-N-Acetylneuraminate Alpha-2, 8-Sialyltransferase, EC 2.4.99.8
   CMP-N-acetylneuraminate + GM3 => CMP + GD3 + H+  (cytosol)
   Genes: ST8SIA1

31. (N-Acetylneuraminyl)-Galactosylglucosylceramide N-Acetylgalactosaminyltransferase, EC 2.4.1.92
   GD3 + UDP-N-acetyl-D-galactosamine => GD2 + H+ + UDP  (cytosol)
   Genes: B4GALNT1

32. Alpha-N-Acetylneuraminate Alpha-2, 8-Sialyltransferase, EC 2.4.99.8, 2.4.99.-
   CMP-N-acetylneuraminate + GD3 => CMP + GT3 + H+  (cytosol)
   Genes: ENSPCIG00000006722 or ST8SIA1

33. HMR_0856, EC 2.4.1.92
   GT3 + UDP-N-acetyl-D-galactosamine => GT2 + H+ + UDP  (cytosol)
   Genes: B4GALNT1

34. HMR_0857, EC 2.4.1.62
   GT2 + UDP-galactose => GT1c + H+ + UDP  (cytosol)
   Genes: B3GALT4

35. HMR_0858
   CMP-N-acetylneuraminate + GT1c => CMP + GQ1c + H+  (cytosol)
   Genes: ST6GALNAC2

36. Beta-Galactosidase, EC 3.2.1.23
   GA1 + H2O => GA2 + galactose  (cytosol)
   Genes: GLB1L and GLB1 and LCT

37. Lactosylceramide Alpha-2, 3-Sialyltransferase, EC 2.4.99.9
   CMP-N-acetylneuraminate + GA1 => CMP + GM1 + H+  (cytosol)
   Genes: ST3GAL5

Subsystem: Glycosphingolipid biosynthesis-ganglio series